MapMan bin: Lipid metabolism > lipid trafficking > endoplasmic reticulum-plastid lipid transfer
Species: Selaginella moellendorffii
Database: MapMan bin assignment (PLAZA 5.0)
Identifier: 5.8.2
Parent bin: Lipid metabolism > lipid trafficking
Child terms with annotated genes: Lipid metabolism > lipid trafficking > endoplasmic reticulum-plastid lipid transfer > phospholipid transverse translocation (11); Lipid metabolism > lipid trafficking > endoplasmic reticulum-plastid lipid transfer > TGD lipid importer complex (3); Lipid metabolism > lipid trafficking > endoplasmic reticulum-plastid lipid transfer > lipid trafficking cofactor (TGD5) (3); Lipid metabolism > lipid trafficking > endoplasmic reticulum-plastid lipid transfer > long-chain acyl-CoA synthetase (LACS9) (3)

Lipid metabolism > lipid trafficking > endoplasmic reticulum-plastid lipid transfer > phospholipid transverse translocation (11):
- SMO111G0171
- SMO116G0312
- SMO141G0152
- SMO196G0267
- SMO196G0280
- SMO235G0032
- SMO358G0489
- SMO361G0611
- SMO364G0128
- SMO367G0069
- SMO367G0769

Lipid metabolism > lipid trafficking > endoplasmic reticulum-plastid lipid transfer > TGD lipid importer complex (3):
- SMO119G0460
- SMO356G0377
- SMO367G0743

Lipid metabolism > lipid trafficking > endoplasmic reticulum-plastid lipid transfer > lipid trafficking cofactor (TGD5) (3):
SMO187G0003, SMO236G0033, SMO236G0110

Lipid metabolism > lipid trafficking > endoplasmic reticulum-plastid lipid transfer > long-chain acyl-CoA synthetase (LACS9) (3):
SMO137G0244 SMO361G0056 SMO361G0522
